Brast01G088300 targets
Brachypodium stacei, PlantRegMap

Method: promoter scan with the factor's binding motif, no further support

Genes with the motif in their promoter (167):
Brast01G336300, Brast06G096600, Brast02G290400, Brast07G143800, Brast03G127000, Brast06G224600, Brast04G170000, Brast09G215300, Brast08G092500, Brast02G239200, Brast08G205500, Brast07G161700, Brast01G288300, Brast01G124500, Brast05G254300, Brast06G146900, Brast03G210400, Brast08G228000, Brast06G209100, Brast06G205200, Brast02G113300, Brast08G158600, Brast10G019700, Brast09G260800, Brast05G253200,
Brast09G062200, Brast09G163200, Brast10G111300, Brast09G072200, Brast04G333100, Brast05G239600, Brast09G182900, Brast01G262000, Brast04G169200, Brast07G161800, Brast05G292600, Brast01G295400, Brast07G098600, Brast03G283800, Brast05G153600, Brast05G091000, Brast02G110100, Brast04G019300, Brast01G310200, Brast05G274600, Brast02G140700, Brast04G124400, Brast05G230400, Brast03G097700, Brast10G113500,
Brast01G148900, Brast10G005800, Brast01G190300, Brast02G342000, Brast05G024900, Brast10G179900, Brast01G281600, Brast01G072600, Brast05G176900, Brast05G168600, Brast04G116800, Brast09G166900, Brast06G236200, Brast04G083800, Brast02G086800, Brast01G198200, Brast02G213300, Brast04G310000, Brast08G232700, Brast01G198100, Brast09G127400, Brast01G303500, Brast07G126800, Brast08G246000, Brast06G142900,
Brast08G052700, Brast02G167500, Brast06G216500, Brast01G386400, Brast07G028700, Brast01G296600, Brast02G172300, Brast01G238100, Brast10G142400, Brast01G002100, Brast08G212000, Brast10G097200, Brast06G104000, Brast06G047600, Brast03G032700, Brast05G242100, Brast02G169600, Brast06G213200, Brast07G040000, Brast01G297800, Brast03G076100, Brast04G041400, Brast03G270400, Brast04G158200, Brast01G227400,
Brast01G044900, Brast06G160300, Brast03G287200, Brast07G041400, Brast05G096300, Brast08G166300, Brast03G262200, Brast02G259200, Brast08G156600, Brast10G028600, Brast02G347300, Brast08G066700, Brast04G208100, Brast03G031700, Brast07G224500, Brast09G139200, Brast07G031700, Brast10G140100, Brast02G297600, Brast07G151100, Brast01G342900, Brast08G124300, Brast01G271200, Brast03G091300, Brast07G102800,
Brast01G293800, Brast04G061500, Brast01G387000, Brast09G246300, Brast02G229800, Brast02G279900, Brast01G377400, Brast01G164000, Brast06G215600, Brast05G052700, Brast01G143500, Brast04G234000, Brast03G219500, Brast01G322800, Brast02G060400, Brast03G210600, Brast05G026900, Brast10G004600, Brast07G133300, Brast01G334600, Brast02G147600, Brast05G263000, Brast04G072500, Brast09G117200, Brast09G043200,
Brast01G281100, Brast02G322900, Brast02G005300, Brast08G034600, Brast04G312400, Brast05G274800, Brast03G005200, Brast02G304900, Brast03G313000, Brast09G102500, Brast10G198200, Brast02G139200, Brast01G220600, Brast03G119700, Brast09G140200, Brast08G103400, Brast01G230500
